MapMan bin: Secondary metabolism > phenolics > flavonoid biosynthesis > anthocyanidins > leucoanthocyanidin reductase
Species: Phyllostachys edulis
Database: MapMan bin assignment (PLAZA 5.0)
Identifier: 9.2.2.10.4
Parent bin: Secondary metabolism > phenolics > flavonoid biosynthesis > anthocyanidins

Genes assigned to this bin (1):
- PH02Gene03073
